Threonine and Lysine Metabolism in Weissella halotolerans DSM 20190
Subsystem of EMBL GEMs Weissella halotolerans DSM 20190, a genome-scale metabolic model of Weissella halotolerans DSM 20190. It holds 7 reactions and 2 genes.
The model file names no subsystems; reactions are grouped by the subsystem or pathway that their identifiers have in BiGG, VMH, KEGG or MetaCyc, so a group may be only a fragment of its pathway.

1. Aspartate kinase (ASPK), EC 2.7.2.4
   L-Aspartate + ATP ⇌ 4-Phospho-L-aspartate + ADP  (cytosol)

2. Aspartate-semialdehyde dehydrogenase (ASAD), EC 1.2.1.11
   L-Aspartate 4-semialdehyde + Nicotinamide adenine dinucleotide phosphate + Phosphate ⇌ 4-Phospho-L-aspartate + H+ + Nicotinamide adenine dinucleotide phosphate - reduced  (cytosol)

3. L-allo-threonine dehydrogenase (ATHRDHr), EC 1.1.1.381
   L-Allo-threonine + Nicotinamide adenine dinucleotide phosphate ⇌ L-2-Amino-3-oxobutanoate + H+ + Nicotinamide adenine dinucleotide phosphate - reduced  (cytosol)

4. Homoserine dehydrogenase (NADPH) (HSDy), EC 1.1.1.3
   L-Homoserine + Nicotinamide adenine dinucleotide phosphate ⇌ L-Aspartate 4-semialdehyde + H+ + Nicotinamide adenine dinucleotide phosphate - reduced  (cytosol)

5. Succinyl-diaminopimelate desuccinylase (SDPDS), EC 3.5.1.18
   H2O + N-Succinyl-LL-2,6-diaminoheptanedioate → LL-2,6-Diaminoheptanedioate + Succinate  (cytosol)
   Genes: WP_022791896.1 or WP_027694473.1

6. Succinyldiaminopimelate transaminase (SDPTA), EC 2.6.1.17
   2-Oxoglutarate + N-Succinyl-LL-2,6-diaminoheptanedioate ⇌ L-Glutamate + N-Succinyl-2-L-amino-6-oxoheptanedioate  (cytosol)

7. Tetrahydrodipicolinate succinylase (THDPS), EC 2.3.1.117
   H2O + Succinyl-CoA + 2,3,4,5-Tetrahydrodipicolinate → Coenzyme A + N-Succinyl-2-L-amino-6-oxoheptanedioate  (cytosol)